D-alanine biosynthesis in Candidatus Burkholderia verschuerenii

Class: Amino-acid biosynthesis. Proteins placed by automatic annotation (unreviewed entries).

Sub-pathway: D-alanine from L-alanine
Step 1 of 1: alanine racemase (EC 5.1.1.1). Genes: BVER_04289c (A0A0L0MGD8)
  L-alanine = D-alanine [RHEA:20249]
